Klebsiella pneumoniae 2018C01-046
=================================

Carbohydrate-active enzymes of this genome, by CAZy family (locus or protein name [GenBank protein]).
Taxonomy ID: 573
Lineage: cellular organisms; Bacteria; Pseudomonadati; Pseudomonadota; Gammaproteobacteria; Enterobacterales; Enterobacteriaceae; Klebsiella; complex; Klebsiella pneumoniae
Glycoside Hydrolases (GH) in 15 proteins; GlycosylTransferases (GT) in 19 proteins; Carbohydrate Esterases (CE) in 3 proteins

GH1
  F7P09_23550 [QGV85112.1]
GH4
  F7P09_02815 [QGV83246.1]
  F7P09_13855 [QGV84241.1]
GH13
  F7P09_05830 (TreC) [QGV83515.1]
GH18
  F7P09_13690 [QGV84225.1]
GH19
  F7P09_21645 [QGV84929.1]
GH23
  F7P09_19245 (EmtA) [QGV84706.1]
GH24
  F7P09_13450 [QGV84201.1]
GH43
  F7P09_20335 [QGV84811.1]
GH78
  F7P09_17040 [QGV84510.1]
GH103
  F7P09_23380 (MltB) [QGV85095.1]
GH186
  F7P09_12775 (MdoG) [QGV85431.1]
  F7P09_17350 [QGV84547.1]
GHnc
  F7P09_02025 [QGV83174.1]
  F7P09_27070 [QGV85602.1]
GT2
  F7P09_20350 (fragment) [QGV84814.1]
  F7P09_05160 (PgaC) [QGV83451.1]
  F7P09_20345 (fragment) [QGV84813.1]
  F7P09_20340 [QGV84812.1]
  F7P09_20245 [QGV84802.1]
GT4
  F7P09_20260 [QGV85479.1]
  F7P09_02215 [QGV83193.1]
GT9
  F7P09_02200 (fragment) [QGV83190.1]
  F7P09_02185 (RfaC) [QGV83189.1]
  F7P09_02180 (RfaF) [QGV83188.1]
  F7P09_02210 (RfaQ) [QGV83192.1]
GT14
  F7P09_20325 [QGV84810.1]
GT19
  F7P09_07965 (LpxB) [QGV83699.1]
GT28
  F7P09_07435 (MurG) [QGV83656.1]
GT30
  F7P09_02230 [QGV83194.1]
GT51
  F7P09_00385 (MtgA) [QGV83026.1]
GT119
  F7P09_07430 (FtsW) [QGV83655.1]
GT124
  F7P09_20355 [QGV84815.1]
GTnc
  F7P09_20320 [QGV84809.1]
CE4
  F7P09_16495 (PuuE) [QGV84466.1]
CE9
  F7P09_10680 (NagA) [QGV83929.1]
CE11
  F7P09_07465 (LpxC) [QGV83658.1]